One subsystem of EMBL GEMs Kribbella flavida DSM 17836, a genome-scale metabolic model of Kribbella flavida DSM 17836: 106 reactions and 49 genes.
The model file names no subsystems; reactions are grouped by the subsystem or pathway that their identifiers have in BiGG, VMH, KEGG or MetaCyc, so a group may be only a fragment of its pathway.

1. 3-oxoacyl-[acyl-carrier-protein] reductase (n-C4:0), EC 1.1.1.100
   Acetoacetyl-ACP + H+ + Nicotinamide adenine dinucleotide phosphate - reduced ⇌ (3R)-3-Hydroxyacyl-[acyl-carrier protein] + Nicotinamide adenine dinucleotide phosphate  (cytosol)
   Genes: WP_012918354.1 or WP_012919361.1 or WP_012919578.1 or WP_012919853.1 or WP_012919864.1 or WP_012923230.1

2. 3-hydroxyacyl-[acyl-carrier-protein] dehydratase (n-C4:0), EC 4.2.1.58
   (3R)-3-Hydroxyacyl-[acyl-carrier protein] → But-2-enoyl-[acyl-carrier protein] + H2O  (cytosol)

3. Enoyl-[acyl-carrier-protein] reductase (NADH) (n-C4:0), EC 2.3.1.-
   But-2-enoyl-[acyl-carrier protein] + H+ + Nicotinamide adenine dinucleotide - reduced → Butyryl-ACP (n-C4:0ACP) + Nicotinamide adenine dinucleotide  (cytosol)
   Genes: WP_012919286.1

4. 3-oxoacyl-[acyl-carrier-protein] synthase (n-C6:0), EC 2.3.1.86
   Butyryl-ACP (n-C4:0ACP) + H+ + Malonyl-[acyl-carrier protein] → 3-Oxohexanoyl-[acyl-carrier protein] + Acyl carrier protein + CO2  (cytosol)
   Genes: WP_012920190.1 or WP_012923624.1 or WP_012923974.1

5. 3-oxoacyl-[acyl-carrier-protein] reductase (n-C6:0), EC 2.3.1.86
   3-Oxohexanoyl-[acyl-carrier protein] + H+ + Nicotinamide adenine dinucleotide phosphate - reduced ⇌ (R)-3-Hydroxyhexanoyl-[acyl-carrier protein] + Nicotinamide adenine dinucleotide phosphate  (cytosol)
   Genes: WP_012918354.1 or WP_012919361.1 or WP_012919578.1 or WP_012919853.1 or WP_012919864.1 or WP_012923230.1

6. 3-hydroxyacyl-[acyl-carrier-protein] dehydratase (n-C6:0), EC 4.2.1.59
   (R)-3-Hydroxyhexanoyl-[acyl-carrier protein] → H2O + Trans-Hex-2-enoyl-[acyl-carrier protein]  (cytosol)

7. Enoyl-[acyl-carrier-protein] reductase (NADH) (n-C6:0), EC 2.3.1.-
   H+ + Nicotinamide adenine dinucleotide - reduced + Trans-Hex-2-enoyl-[acyl-carrier protein] → Hexanoyl-ACP (n-C6:0ACP) + Nicotinamide adenine dinucleotide  (cytosol)
   Genes: WP_012919286.1

8. 3-oxoacyl-[acyl-carrier-protein] synthase (n-C8:0), EC 2.3.1.86
   H+ + Hexanoyl-ACP (n-C6:0ACP) + Malonyl-[acyl-carrier protein] → 3-Oxooctanoyl-[acyl-carrier protein] + Acyl carrier protein + CO2  (cytosol)
   Genes: WP_012920190.1 or WP_012923624.1 or WP_012923974.1

9. 3-oxoacyl-[acyl-carrier-protein] reductase (n-C8:0), EC 2.3.1.86
   3-Oxooctanoyl-[acyl-carrier protein] + H+ + Nicotinamide adenine dinucleotide phosphate - reduced ⇌ (R)-3-Hydroxyoctanoyl-[acyl-carrier protein] + Nicotinamide adenine dinucleotide phosphate  (cytosol)
   Genes: WP_012918354.1 or WP_012919361.1 or WP_012919578.1 or WP_012919853.1 or WP_012919864.1 or WP_012923230.1

10. Acyl-[acyl-carrier-protein] synthetase (n-C14:0), EC 6.2.1.20
   Acyl carrier protein + ATP + Tetradecanoate (n-C14:0) → AMP + Myristoyl-ACP (n-C14:0ACP) + Diphosphate  (cytosol)
   Genes: WP_012919621.1 or WP_012920661.1

11. 3-oxoacyl-[acyl-carrier-protein] synthase (n-C16:0), EC 2.3.1.86
   H+ + Malonyl-[acyl-carrier protein] + Myristoyl-ACP (n-C14:0ACP) → 3-Oxohexadecanoyl-[acyl-carrier protein] + Acyl carrier protein + CO2  (cytosol)
   Genes: WP_012920190.1 or WP_012923624.1 or WP_012923974.1

12. 3-oxoacyl-[acyl-carrier-protein] reductase (n-C16:0), EC 2.3.1.86
   3-Oxohexadecanoyl-[acyl-carrier protein] + H+ + Nicotinamide adenine dinucleotide phosphate - reduced ⇌ R-3-hydroxypalmitoyl-[acyl-carrier protein] + Nicotinamide adenine dinucleotide phosphate  (cytosol)
   Genes: WP_012918354.1 or WP_012919361.1 or WP_012919578.1 or WP_012919853.1 or WP_012919864.1 or WP_012923230.1

13. 3-hydroxyacyl-[acyl-carrier-protein] dehydratase (n-C16:0), EC 4.2.1.59
   R-3-hydroxypalmitoyl-[acyl-carrier protein] → H2O + Trans-Hexadec-2-enoyl-[acyl-carrier protein]  (cytosol)

14. Enoyl-[acyl-carrier-protein] reductase (NADH) (n-C16:0), EC 1.3.1.9
   H+ + Nicotinamide adenine dinucleotide - reduced + Trans-Hexadec-2-enoyl-[acyl-carrier protein] → Nicotinamide adenine dinucleotide + Palmitoyl-ACP (n-C16:0ACP)  (cytosol)
   Genes: WP_012919286.1

15. 3-oxoacyl-[acyl-carrier-protein] synthase (n-C18:0), EC 2.3.1.41
   H+ + Malonyl-[acyl-carrier protein] + Palmitoyl-ACP (n-C16:0ACP) → 3-Oxooctadecanoyl-[acyl-carrier protein] + Acyl carrier protein + CO2  (cytosol)
   Genes: WP_012920190.1 or WP_012923624.1 or WP_012923974.1

16. 3-oxoacyl-[acyl-carrier-protein] reductase (n-C18:0), EC 1.1.1.100
   3-Oxooctadecanoyl-[acyl-carrier protein] + H+ + Nicotinamide adenine dinucleotide phosphate - reduced ⇌ (R)-3-Hydroxyoctadecanoyl-[acyl-carrier protein] + Nicotinamide adenine dinucleotide phosphate  (cytosol)
   Genes: WP_012918354.1 or WP_012919361.1 or WP_012919578.1 or WP_012919853.1 or WP_012919864.1 or WP_012923230.1

17. 3-hydroxyacyl-[acyl-carrier-protein] dehydratase (n-C18:0), EC 4.2.1.61
   (R)-3-Hydroxyoctadecanoyl-[acyl-carrier protein] → H2O + Trans-octadec-2-enoyl-[acyl-carrier protein]  (cytosol)

18. Enoyl-[acyl-carrier-protein] reductase (NADH) (n-C18:0), EC 1.3.1.9
   H+ + Nicotinamide adenine dinucleotide - reduced + Trans-octadec-2-enoyl-[acyl-carrier protein] → Nicotinamide adenine dinucleotide + Octadecanoyl-ACP (n-C18:0ACP)  (cytosol)
   Genes: WP_012919286.1

19. Acyl-[acyl-carrier-protein] synthetase  (n-C14:1), EC 6.2.1.20
   Acyl carrier protein + ATP + Tetradecenoate (n-C14:1) → AMP + Diphosphate + Cis-tetradec-7-enoyl-[acyl-carrier protein] (n-C14:1)  (cytosol)
   Genes: WP_012919621.1 or WP_012920661.1

20. 3-oxoacyl-[acyl-carrier-protein] synthase (n-C16:1), EC 2.3.1.41
   H+ + Malonyl-[acyl-carrier protein] + Cis-tetradec-7-enoyl-[acyl-carrier protein] (n-C14:1) → 3-oxo-cis-palm-9-eoyl-[acyl-carrier protein] + Acyl carrier protein + CO2  (cytosol)
   Genes: WP_012920190.1 or WP_012923624.1 or WP_012923974.1

21. 3-oxoacyl-[acyl-carrier-protein] reductase (n-C16:1), EC 1.1.1.100
   3-oxo-cis-palm-9-eoyl-[acyl-carrier protein] + H+ + Nicotinamide adenine dinucleotide phosphate - reduced → (R)-3-hydroxy-cis-palm-9-eoyl-[acyl-carrier protein] + Nicotinamide adenine dinucleotide phosphate  (cytosol)
   Genes: WP_012918354.1 or WP_012919361.1 or WP_012919578.1 or WP_012919853.1 or WP_012919864.1 or WP_012923230.1

22. 3-hydroxyacyl-[acyl-carrier-protein] dehydratase (n-C16:1), EC 4.2.1.61
   (R)-3-hydroxy-cis-palm-9-eoyl-[acyl-carrier protein] → H2O + Trans-3-cis-9-palmitoleoyl-[acyl-carrier protein]  (cytosol)

23. Enoyl-[acyl-carrier-protein] reductase (NADH) (n-C16:1), EC 1.3.1.9
   H+ + Nicotinamide adenine dinucleotide - reduced + Trans-3-cis-9-palmitoleoyl-[acyl-carrier protein] → Cis-hexadec-9-enoyl-[acyl-carrier protein] (n-C16:1) + Nicotinamide adenine dinucleotide  (cytosol)
   Genes: WP_012919286.1

24. 3-oxoacyl-[acyl-carrier-protein] synthase (n-C18:1), EC 2.3.1.179
   H+ + Cis-hexadec-9-enoyl-[acyl-carrier protein] (n-C16:1) + Malonyl-[acyl-carrier protein] → 3-oxo-cis-vacc-11-enoyl-[acyl-carrier protein] + Acyl carrier protein + CO2  (cytosol)
   Genes: WP_012920190.1 or WP_012923624.1 or WP_012923974.1

25. 3-oxoacyl-[acyl-carrier-protein] reductase (n-C18:1), EC 1.1.1.100
   3-oxo-cis-vacc-11-enoyl-[acyl-carrier protein] + H+ + Nicotinamide adenine dinucleotide phosphate - reduced → (R)-3-hydroxy-cis-vacc-11-enoyl-[acyl-carrier protein] + Nicotinamide adenine dinucleotide phosphate  (cytosol)
   Genes: WP_012918354.1 or WP_012919361.1 or WP_012919578.1 or WP_012919853.1 or WP_012919864.1 or WP_012923230.1

26. 3-hydroxyacyl-[acyl-carrier-protein] dehydratase (n-C18:1), EC 4.2.1.61
   (R)-3-hydroxy-cis-vacc-11-enoyl-[acyl-carrier protein] → H2O + Trans-3-cis-11-vacceoyl-[acyl-carrier protein]  (cytosol)

27. Enoyl-[acyl-carrier-protein] reductase (NADH) (n-C18:1), EC 1.3.1.9
   H+ + Nicotinamide adenine dinucleotide - reduced + Trans-3-cis-11-vacceoyl-[acyl-carrier protein] → Nicotinamide adenine dinucleotide + Cis-octadec-11-enoyl-[acyl-carrier protein] (n-C18:1)  (cytosol)
   Genes: WP_012919286.1

28. Acyl-[acyl-carrier-protein] synthetase  (n-C16:0), EC 6.2.1.20
   Acyl carrier protein + ATP + Hexadecanoate (n-C16:0) → AMP + Palmitoyl-ACP (n-C16:0ACP) + Diphosphate  (cytosol)
   Genes: WP_012919621.1 or WP_012920661.1

29. Acyl-[acyl-carrier-protein] synthetase  (n-C16:1)
   Acyl carrier protein + ATP + Hexadecenoate (n-C16:1) → AMP + Cis-hexadec-9-enoyl-[acyl-carrier protein] (n-C16:1) + Diphosphate  (cytosol)
   Genes: WP_012919621.1 or WP_012920661.1

30. Acyl-[acyl-carrier-protein] synthetase  (n-C18:1)
   Acyl carrier protein + ATP + Octadecenoate (n-C18:1) → AMP + Cis-octadec-11-enoyl-[acyl-carrier protein] (n-C18:1) + Diphosphate  (cytosol)
   Genes: WP_012919621.1 or WP_012920661.1

31. Acyl-[acyl-carrier-protein] synthetase  (n-C18:0), EC 6.2.1.20
   Acyl carrier protein + ATP + Octadecanoate (n-C18:0) → AMP + Octadecanoyl-ACP (n-C18:0ACP) + Diphosphate  (cytosol)
   Genes: WP_012919621.1 or WP_012920661.1

32. Acyl-[acyl-carrier-protein] synthetase  (n-C12:0), EC 6.2.1.
   Acyl carrier protein + ATP + Dodecanoate (n-C12:0) → AMP + Dodecanoyl-ACP (n-C12:0ACP) + Diphosphate  (cytosol)
   Genes: WP_012919621.1 or WP_012920661.1

33. 3-oxoacyl-[acyl-carrier-protein] synthase (n-C14:0), EC 2.3.1.86
   Dodecanoyl-ACP (n-C12:0ACP) + H+ + Malonyl-[acyl-carrier protein] → 3-Oxotetradecanoyl-[acyl-carrier protein] + Acyl carrier protein + CO2  (cytosol)
   Genes: WP_012920190.1 or WP_012923624.1 or WP_012923974.1

34. 3-oxoacyl-[acyl-carrier-protein] reductase (n-C14:0), EC 2.3.1.86
   3-Oxotetradecanoyl-[acyl-carrier protein] + H+ + Nicotinamide adenine dinucleotide phosphate - reduced ⇌ (R)-3-Hydroxytetradecanoyl-[acyl-carrier protein] + Nicotinamide adenine dinucleotide phosphate  (cytosol)
   Genes: WP_012918354.1 or WP_012919361.1 or WP_012919578.1 or WP_012919853.1 or WP_012919864.1 or WP_012923230.1

35. Acyl-[acyl-carrier-protein] synthetase  (n-C10:0), EC 6.2.1.20
   Acyl carrier protein + ATP + Decanoate (n-C10:0) → AMP + Decanoyl-ACP (n-C10:0ACP) + Diphosphate  (cytosol)
   Genes: WP_012919621.1 or WP_012920661.1

36. 3-oxoacyl-[acyl-carrier-protein] synthase (n-C12:0), EC 2.3.1.86
   Decanoyl-ACP (n-C10:0ACP) + H+ + Malonyl-[acyl-carrier protein] → 3-Oxododecanoyl-[acyl-carrier protein] + Acyl carrier protein + CO2  (cytosol)
   Genes: WP_012920190.1 or WP_012923624.1 or WP_012923974.1

37. 3-oxoacyl-[acyl-carrier-protein] reductase (n-C12:0), EC 2.3.1.86
   3-Oxododecanoyl-[acyl-carrier protein] + H+ + Nicotinamide adenine dinucleotide phosphate - reduced ⇌ (R)-3-Hydroxydodecanoyl-[acyl-carrier protein] + Nicotinamide adenine dinucleotide phosphate  (cytosol)
   Genes: WP_012918354.1 or WP_012919361.1 or WP_012919578.1 or WP_012919853.1 or WP_012919864.1 or WP_012923230.1

38. Acyl-[acyl-carrier-protein] synthetase  (n-C8:0), EC 6.2.1.
   Acyl carrier protein + ATP + Octanoate (n-C8:0) → AMP + Octanoyl-ACP (n-C8:0ACP) + Diphosphate  (cytosol)
   Genes: WP_012919621.1 or WP_012920661.1

39. 3-oxoacyl-[acyl-carrier-protein] synthase (n-C10:0), EC 2.3.1.86
   H+ + Malonyl-[acyl-carrier protein] + Octanoyl-ACP (n-C8:0ACP) → 3-Oxodecanoyl-[acyl-carrier protein] + Acyl carrier protein + CO2  (cytosol)
   Genes: WP_012920190.1 or WP_012923624.1 or WP_012923974.1

40. 3-oxoacyl-[acyl-carrier-protein] reductase (n-C10:0), EC 2.3.1.86
   3-Oxodecanoyl-[acyl-carrier protein] + H+ + Nicotinamide adenine dinucleotide phosphate - reduced ⇌ (R)-3-Hydroxydecanoyl-[acyl-carrier protein] + Nicotinamide adenine dinucleotide phosphate  (cytosol)
   Genes: WP_012918354.1 or WP_012919361.1 or WP_012919578.1 or WP_012919853.1 or WP_012919864.1 or WP_012923230.1

41. 3-hydroxyacyl-[acyl-carrier-protein] dehydratase (n-C10:0), EC 4.2.1.59
   (R)-3-Hydroxydecanoyl-[acyl-carrier protein] → H2O + Trans-Dec-2-enoyl-[acyl-carrier protein]  (cytosol)

42. Enoyl-[acyl-carrier-protein] reductase (NADH) (n-C10:0), EC 2.3.1.-
   H+ + Nicotinamide adenine dinucleotide - reduced + Trans-Dec-2-enoyl-[acyl-carrier protein] → Decanoyl-ACP (n-C10:0ACP) + Nicotinamide adenine dinucleotide  (cytosol)
   Genes: WP_012919286.1

43. Trans-2-decenoyl-ACP isomerase
   Trans-Dec-2-enoyl-[acyl-carrier protein] ⇌ Cis-dec-3-enoyl-[acyl-carrier protein] (n-C10:1)  (cytosol)

44. 3-oxoacyl-[acyl-carrier-protein] synthase (n-C12:1), EC 2.3.1.41
   Cis-dec-3-enoyl-[acyl-carrier protein] (n-C10:1) + H+ + Malonyl-[acyl-carrier protein] → 3-oxo-cis-dodec-5-enoyl-[acyl-carrier protein] + Acyl carrier protein + CO2  (cytosol)
   Genes: WP_012920190.1 or WP_012923624.1 or WP_012923974.1

45. 3-oxoacyl-[acyl-carrier-protein] reductase (n-C12:1), EC 1.1.1.100
   3-oxo-cis-dodec-5-enoyl-[acyl-carrier protein] + H+ + Nicotinamide adenine dinucleotide phosphate - reduced → (R)-3-hydroxy-cis-dodec-5-enoyl-[acyl-carrier protein] + Nicotinamide adenine dinucleotide phosphate  (cytosol)
   Genes: WP_012918354.1 or WP_012919361.1 or WP_012919578.1 or WP_012919853.1 or WP_012919864.1 or WP_012923230.1

46. 3-hydroxyacyl-[acyl-carrier-protein] dehydratase (n-C12:1), EC 4.2.1.61
   (R)-3-hydroxy-cis-dodec-5-enoyl-[acyl-carrier protein] → H2O + Trans-3-cis-5-dodecenoyl-[acyl-carrier protein]  (cytosol)

47. Enoyl-[acyl-carrier-protein] reductase (NADH) (n-C12:1), EC 1.3.1.9
   H+ + Nicotinamide adenine dinucleotide - reduced + Trans-3-cis-5-dodecenoyl-[acyl-carrier protein] → Cis-dodec-5-enoyl-[acyl-carrier protein] (n-C12:1) + Nicotinamide adenine dinucleotide  (cytosol)
   Genes: WP_012919286.1

48. 3-oxoacyl-[acyl-carrier-protein] synthase (n-C14:1), EC 2.3.1.41
   Cis-dodec-5-enoyl-[acyl-carrier protein] (n-C12:1) + H+ + Malonyl-[acyl-carrier protein] → 3-oxo-cis-myristol-7-eoyl-[acyl-carrier protein] + Acyl carrier protein + CO2  (cytosol)
   Genes: WP_012920190.1 or WP_012923624.1 or WP_012923974.1

49. 3-oxoacyl-[acyl-carrier-protein] reductase (n-C14:1), EC 1.1.1.100
   3-oxo-cis-myristol-7-eoyl-[acyl-carrier protein] + H+ + Nicotinamide adenine dinucleotide phosphate - reduced → (R)-3-hydroxy-cis-myristol-7-eoyl-[acyl-carrier protein] + Nicotinamide adenine dinucleotide phosphate  (cytosol)
   Genes: WP_012918354.1 or WP_012919361.1 or WP_012919578.1 or WP_012919853.1 or WP_012919864.1 or WP_012923230.1

50. 3-hydroxyacyl-[acyl-carrier-protein] dehydratase (n-C14:1), EC 4.2.1.61
   (R)-3-hydroxy-cis-myristol-7-eoyl-[acyl-carrier protein] → H2O + Trans-3-cis-7-myristoleoyl-[acyl-carrier protein]  (cytosol)

51. Enoyl-[acyl-carrier-protein] reductase (NADH) (n-C14:1), EC 1.3.1.9
   H+ + Nicotinamide adenine dinucleotide - reduced + Trans-3-cis-7-myristoleoyl-[acyl-carrier protein] → Nicotinamide adenine dinucleotide + Cis-tetradec-7-enoyl-[acyl-carrier protein] (n-C14:1)  (cytosol)
   Genes: WP_012919286.1

52. D-alanine-D-alanine ligase (reversible), EC 6.3.2.4
   2 D-Alanine + ATP ⇌ ADP + D-Alanyl-D-alanine + H+ + Phosphate  (cytosol)
   Genes: WP_012921233.1 or WP_012922409.1 or WP_012924613.1

53. UDP-N-acetylmuramoyl-L-alanyl-D-glutamyl-meso-2,6-diaminopimeloyl-D-alanyl-D-alanine synthetase, EC 6.3.2.10
   D-Alanyl-D-alanine + ATP + UDP-N-acetylmuramoyl-L-alanyl-D-gamma-glutamyl-meso-2,6-diaminopimelate → ADP + H+ + Phosphate + UDP-N-acetylmuramoyl-L-alanyl-D-glutamyl-meso-2,6-diaminopimeloyl-D-alanyl-D-alanine  (cytosol)
   Genes: WP_012920504.1

54. Phospho-N-acetylmuramoyl-pentapeptide-transferase (meso-2,6-diaminopimelate), EC 2.7.8.13
   Undecaprenyl phosphate + UDP-N-acetylmuramoyl-L-alanyl-D-glutamyl-meso-2,6-diaminopimeloyl-D-alanyl-D-alanine → Undecaprenyl-diphospho-N-acetylmuramoyl-L-alanyl-D-glutamyl-meso-2,6-diaminopimeloyl-D-alanyl-D-alanine + UMP  (cytosol)
   Genes: WP_012920505.1

55. UDP-N-acetylglucosamine-N-acetylmuramyl-(pentapeptide)pyrophosphoryl-undecaprenol N-acetylglucosamine transferase, EC 2.4.1.227
   UDP-N-acetyl-D-glucosamine + Undecaprenyl-diphospho-N-acetylmuramoyl-L-alanyl-D-glutamyl-meso-2,6-diaminopimeloyl-D-alanyl-D-alanine → H+ + Undecaprenyl-diphospho-N-acetylmuramoyl-(N-acetylglucosamine)-L-ala-D-glu-meso-2,6-diaminopimeloyl-D-ala-D-ala + UDP  (cytosol)
   Genes: WP_041290095.1

56. PBP substrate translocator
   Undecaprenyl-diphospho-N-acetylmuramoyl-(N-acetylglucosamine)-L-ala-D-glu-meso-2,6-diaminopimeloyl-D-ala-D-ala [cytosol] ⇌ Undecaprenyl-diphospho-N-acetylmuramoyl-(N-acetylglucosamine)-L-ala-D-glu-meso-2,6-diaminopimeloyl-D-ala-D-ala [extracellular space]
   Genes: WP_041289344.1

57. Ethanolamine ammonia-lyase, EC 4.3.1.7
   Ethanolamine → Acetaldehyde + Ammonium  (cytosol)

58. Fatty-acid-CoA ligase (decanoate transport via vectoral Co-A coupling)
   ATP [cytosol] + Coenzyme A [cytosol] + Decanoate (n-C10:0) [periplasm] + H+ [periplasm] → AMP [cytosol] + Decanoyl-CoA (n-C10:0CoA) [cytosol] + H+ [cytosol] + Diphosphate [cytosol]
   Genes: WP_012917796.1 or WP_012918085.1 or WP_012921256.1 or WP_012923612.1

59. Fatty-acid-CoA thioesterase (decanoate), EC 3.1.2.2
   Decanoyl-CoA (n-C10:0CoA) + H2O → Coenzyme A + Decanoate (n-C10:0) + H+  (cytosol)
   Genes: WP_012921008.1

60. Fatty-acid-CoA ligase (dodecanoate transport via vectoral Co-A coupling)
   ATP [cytosol] + Coenzyme A [cytosol] + Dodecanoate (n-C12:0) [periplasm] + H+ [periplasm] → AMP [cytosol] + Dodecanoyl-CoA (n-C12:0CoA) [cytosol] + H+ [cytosol] + Diphosphate [cytosol]
   Genes: WP_012917796.1 or WP_012918085.1 or WP_012921256.1 or WP_012923612.1

61. Fatty-acid-CoA thioesterase (dodecanoate), EC 3.1.2.2
   Dodecanoyl-CoA (n-C12:0CoA) + H2O → Coenzyme A + Dodecanoate (n-C12:0) + H+  (cytosol)
   Genes: WP_012921008.1

62. Fatty-acid-CoA ligase (tetradecanoate transport via vectoral Co-A coupling)
   ATP [cytosol] + Coenzyme A [cytosol] + H+ [periplasm] + Tetradecanoate (n-C14:0) [periplasm] → AMP [cytosol] + H+ [cytosol] + Diphosphate [cytosol] + Tetradecanoyl-CoA (n-C14:0CoA) [cytosol]
   Genes: WP_012917796.1 or WP_012918085.1 or WP_012921256.1 or WP_012923612.1

63. Fatty-acid-CoA thioesterase (tetradecanoate), EC 3.1.2.2
   H2O + Tetradecanoyl-CoA (n-C14:0CoA) → Coenzyme A + H+ + Tetradecanoate (n-C14:0)  (cytosol)
   Genes: WP_012918602.1 or WP_012921008.1

64. Fatty-acid-CoA ligase (tetradecenoate transport via vectoral Co-A coupling)
   ATP [cytosol] + Coenzyme A [cytosol] + H+ [periplasm] + Tetradecenoate (n-C14:1) [periplasm] → AMP [cytosol] + H+ [cytosol] + Diphosphate [cytosol] + Tetradecenoyl-CoA (n-C14:1CoA) [cytosol]
   Genes: WP_012917796.1 or WP_012918085.1 or WP_012921256.1 or WP_012923612.1

65. Fatty-acid-CoA thioesterase (tetradecenoate)
   H2O + Tetradecenoyl-CoA (n-C14:1CoA) → Coenzyme A + H+ + Tetradecenoate (n-C14:1)  (cytosol)
   Genes: WP_012921008.1

66. Fatty-acid-CoA ligase (hexadecanoate transport via vectoral Co-A coupling)
   ATP [cytosol] + Coenzyme A [cytosol] + H+ [periplasm] + Hexadecanoate (n-C16:0) [periplasm] → AMP [cytosol] + H+ [cytosol] + Palmitoyl-CoA (n-C16:0CoA) [cytosol] + Diphosphate [cytosol]
   Genes: WP_012917796.1 or WP_012918085.1 or WP_012921256.1 or WP_012923612.1

67. Fatty-acid-CoA thioesterase (hexadecanoate), EC 3.1.2.22
   H2O + Palmitoyl-CoA (n-C16:0CoA) → Coenzyme A + H+ + Hexadecanoate (n-C16:0)  (cytosol)
   Genes: WP_012918602.1 or WP_012921008.1

68. Fatty-acid-CoA ligase (hexadecenoate transport via vectoral Co-A coupling)
   ATP [cytosol] + Coenzyme A [cytosol] + H+ [periplasm] + Hexadecenoate (n-C16:1) [periplasm] → AMP [cytosol] + H+ [cytosol] + Hexadecenoyl-CoA (n-C16:1CoA) [cytosol] + Diphosphate [cytosol]
   Genes: WP_012917796.1 or WP_012918085.1 or WP_012921256.1 or WP_012923612.1

69. Fatty-acid-CoA thioesterase (hexadecenoate)
   H2O + Hexadecenoyl-CoA (n-C16:1CoA) → Coenzyme A + H+ + Hexadecenoate (n-C16:1)  (cytosol)
   Genes: WP_012918602.1 or WP_012921008.1

70. Fatty-acid-CoA ligase (octadecanoate transport via vectoral Co-A coupling)
   ATP [cytosol] + Coenzyme A [cytosol] + H+ [periplasm] + Octadecanoate (n-C18:0) [periplasm] → AMP [cytosol] + H+ [cytosol] + Diphosphate [cytosol] + Stearoyl-CoA (n-C18:0CoA) [cytosol]
   Genes: WP_012917796.1 or WP_012918085.1 or WP_012921256.1 or WP_012923612.1

71. Fatty-acid-CoA thioesterase (octadecanoate), EC 3.1.2.2
   H2O + Stearoyl-CoA (n-C18:0CoA) → Coenzyme A + H+ + Octadecanoate (n-C18:0)  (cytosol)
   Genes: WP_012921008.1

72. Fatty-acid-CoA ligase (octadecenoate transport via vectoral Co-A coupling)
   ATP [cytosol] + Coenzyme A [cytosol] + H+ [periplasm] + Octadecenoate (n-C18:1) [periplasm] → AMP [cytosol] + H+ [cytosol] + Octadecenoyl-CoA (n-C18:1CoA) [cytosol] + Diphosphate [cytosol]
   Genes: WP_012917796.1 or WP_012918085.1 or WP_012921256.1 or WP_012923612.1

73. Fatty-acid-CoA thioesterase (octadecenoate)
   H2O + Octadecenoyl-CoA (n-C18:1CoA) → Coenzyme A + H+ + Octadecenoate (n-C18:1)  (cytosol)
   Genes: WP_012921008.1

74. Fatty-acid-CoA ligase (hexanoate transport via vectoral Co-A coupling)
   ATP [cytosol] + Coenzyme A [cytosol] + H+ [periplasm] + Hexanoate (n-C6:0) [periplasm] → AMP [cytosol] + H+ [cytosol] + Hexanoyl-CoA (n-C6:0CoA) [cytosol] + Diphosphate [cytosol]
   Genes: WP_012917796.1 or WP_012918085.1 or WP_012921256.1 or WP_012923612.1

75. Fatty-acid-CoA thioesterase (hexanoate)
   H2O + Hexanoyl-CoA (n-C6:0CoA) → Coenzyme A + H+ + Hexanoate (n-C6:0)  (cytosol)
   Genes: WP_012921008.1

76. Fatty-acid-CoA ligase (octanoate transport via vectoral Co-A coupling)
   ATP [cytosol] + Coenzyme A [cytosol] + H+ [periplasm] + Octanoate (n-C8:0) [periplasm] → AMP [cytosol] + H+ [cytosol] + Octanoyl-CoA (n-C8:0CoA) [cytosol] + Diphosphate [cytosol]
   Genes: WP_012917796.1 or WP_012918085.1 or WP_012921256.1 or WP_012923612.1

77. Fatty-acid-CoA thioesterase (octanoate)
   H2O + Octanoyl-CoA (n-C8:0CoA) → Coenzyme A + H+ + Octanoate (n-C8:0)  (cytosol)
   Genes: WP_012921008.1

78. Glucosamine-1-phosphate N-acetyltransferase, EC 2.3.1.157
   Acetyl-CoA + D-Glucosamine 1-phosphate → N-Acetyl-D-glucosamine 1-phosphate + Coenzyme A + H+  (cytosol)
   Genes: WP_012923267.1

79. UDP-N-acetylglucosamine diphosphorylase, EC 2.7.7.23
   N-Acetyl-D-glucosamine 1-phosphate + H+ + UTP → Diphosphate + UDP-N-acetyl-D-glucosamine  (cytosol)
   Genes: WP_012923267.1

80. UDP-N-acetylglucosamine 1-carboxyvinyltransferase, EC 2.5.1.7
   Phosphoenolpyruvate + UDP-N-acetyl-D-glucosamine → Phosphate + UDP-N-acetyl-3-O-(1-carboxyvinyl)-D-glucosamine  (cytosol)
   Genes: WP_012920128.1 or WP_012922609.1

81. UDP-N-acetylenolpyruvoylglucosamine reductase, EC 1.3.1.98
   H+ + Nicotinamide adenine dinucleotide phosphate - reduced + UDP-N-acetyl-3-O-(1-carboxyvinyl)-D-glucosamine → Nicotinamide adenine dinucleotide phosphate + UDP-N-acetylmuramate  (cytosol)
   Genes: WP_012923737.1

82. UDP-N-acetylmuramoyl-L-alanine synthetase, EC 6.3.2.8
   L-Alanine + ATP + UDP-N-acetylmuramate → ADP + H+ + Phosphate + UDP-N-acetylmuramoyl-L-alanine  (cytosol)
   Genes: WP_012920508.1

83. UDP-N-acetylmuramoyl-L-alanyl-D-glutamate synthetase, EC 6.3.2.9
   ATP + D-Glutamate + UDP-N-acetylmuramoyl-L-alanine → ADP + H+ + Phosphate + UDP-N-acetylmuramoyl-L-alanyl-D-glutamate  (cytosol)
   Genes: WP_012920506.1

84. UDP-N-acetylmuramoyl-L-alanyl-D-glutamyl-meso-2,6-diaminopimelate synthetase, EC 6.3.2.13
   Meso-2,6-Diaminoheptanedioate + ATP + UDP-N-acetylmuramoyl-L-alanyl-D-glutamate → ADP + H+ + Phosphate + UDP-N-acetylmuramoyl-L-alanyl-D-gamma-glutamyl-meso-2,6-diaminopimelate  (cytosol)
   Genes: WP_012920503.1

85. Alpha-D-glucose cytidylyltransferase, EC 2.7.7.33
   CTP + D-Glucose 1-phosphate + H+ ⇌ Diphosphate + CDP-glucose  (cytosol)

86. CDP glucose 4 6 dehydratase, EC 4.2.1.45
   CDP-glucose → H2O + CDP-4-dehydro-6-deoxy-D-glucose  (cytosol)

87. CDP 4 dehydro 6 deoxyglucose reductase
   H+ + Nicotinamide adenine dinucleotide - reduced + CDP-4-dehydro-6-deoxy-D-glucose → H2O + Nicotinamide adenine dinucleotide + CDP-4-dehydro-3-6-dideoxy-D-glucose  (cytosol)

88. CDP abequose synthase
   H+ + Nicotinamide adenine dinucleotide - reduced + CDP-4-dehydro-3-6-dideoxy-D-glucose → Nicotinamide adenine dinucleotide + CDP-abequose  (cytosol)

89. Abequosyl transferase
   CDP-abequose + Undecaprenyl diphosphate galactose-rhamnose-mannose → CDP + H+ + Undecaprenyl diphosphate galactose-rhamnose-mannose-abequose  (cytosol)

90. O-antigen Acetyl-Transferase
   Acetyl-CoA + Undecaprenyl diphosphate galactose-rhamnose-mannose-abequose → Coenzyme A + Undecaprenyl diphosphate galactose-rhamnose-mannose-abequose-acetyl  (cytosol)

91. Glucose-1-phosphate thymidylyltransferase, EC 2.7.7.24
   DTTP + D-Glucose 1-phosphate + H+ → DTDPglucose + Diphosphate  (cytosol)
   Genes: WP_012918086.1 or WP_012919221.1

92. DTDPglucose 4,6-dehydratase, EC 4.2.1.46
   DTDPglucose → DTDP-4-dehydro-6-deoxy-D-glucose + H2O  (cytosol)
   Genes: WP_012918168.1 or WP_012921099.1 or WP_012921355.1

93. DTDP-4-dehydrorhamnose 3,5-epimerase, EC 5.1.3.13
   DTDP-4-dehydro-6-deoxy-D-glucose → DTDP-4-dehydro-6-deoxy-L-mannose  (cytosol)

94. DTDP-4-dehydrorhamnose reductase, EC 1.1.1.133
   DTDP-4-dehydro-6-deoxy-L-mannose + H+ + Nicotinamide adenine dinucleotide phosphate - reduced → DTDP-L-rhamnose + Nicotinamide adenine dinucleotide phosphate  (cytosol)

95. Rhamnosyl transferase
   DTDP-L-rhamnose + Undecaprenyl diphosphate galactose → DTDP + H+ + Undecaprenyl diphosphate galactose-rhamnose  (cytosol)

96. Mannosyl transferase
   GDP-D-mannose + Undecaprenyl diphosphate galactose-rhamnose → GDP + H+ + Undecaprenyl diphosphate galactose-rhamnose-mannose  (cytosol)

97. UTP-glucose-1-phosphate uridylyltransferase (irreversible), EC 2.7.7.9
   D-Glucose 1-phosphate + H+ + UTP → Diphosphate + UDPglucose  (cytosol)
   Genes: WP_012919224.1 or WP_012923327.1

98. UDPglucose 6-dehydrogenase, EC 1.1.1.22
   H2O + 2 Nicotinamide adenine dinucleotide + UDPglucose → 3 H+ + 2 Nicotinamide adenine dinucleotide - reduced + UDP-D-glucuronate  (cytosol)
   Genes: WP_012919108.1

99. Glutamine-fructose-6-phosphate transaminase, EC 2.6.1.16
   D-Fructose 6-phosphate + L-Glutamine → D-Glucosamine 6-phosphate + L-Glutamate  (cytosol)
   Genes: WP_012922583.1 or WP_012923051.1 or WP_012924264.1

100. Phosphoglucosamine mutase, EC 5.4.2.10
   D-Glucosamine 1-phosphate ⇌ D-Glucosamine 6-phosphate  (cytosol)

101. Glutamate racemase, EC 5.1.1.3
   D-Glutamate ⇌ L-Glutamate  (cytosol)
   Genes: WP_012919493.1

102. Mannose-1-phosphate guanylyltransferase (GDP), EC 2.7.7.22
   GDP + H+ + D-Mannose 1-phosphate → GDP-D-mannose + Phosphate  (cytosol)
   Genes: WP_012919236.1

103. GDP-mannose mannosyl hydrolase
   GDP-D-mannose + H2O → GDP + H+ + D-Mannose  (cytosol)

104. Myo-inositol 1-phosphatase, EC 3.1.3.25
   H2O + 1D-myo-Inositol 1-phosphate → Myo-Inositol + Phosphate  (cytosol)
   Genes: WP_012921381.1 or WP_012921463.1 or WP_012924006.1

105. Undecaprenyl-diphosphatase
   H2O + Undecaprenyl diphosphate → H+ + Phosphate + Undecaprenyl phosphate  (cytosol)
   Genes: WP_012921420.1

106. Undecaprenol-phosphate galactosephosphotransferase
   2 H+ + Undecaprenyl phosphate + UDPgalactose → UMP + Undecaprenyl diphosphate galactose  (cytosol)

Subsystem: Cell Envelope Biosynthesis